Organism: Panagrellus redivivus. Proteins placed by automatic annotation (unreviewed entries).

Other members. Genes: A0A7E4V7R1

Pathway: polypeptide chain elongation (protein biosynthesis) in Panagrellus redivivus.
